AGORA2 Streptococcus gordonii str Challis substr CH1: Transport, extracellular
Organism: Streptococcus gordonii str Challis substr CH1
141 reactions and 100 genes.

1. 2-Demethylmenaquinone 8 uptake via ABC transporter (2DMMQ8abc)
   2-Demethylmenaquinone 8 [extracellular space] + ATP [cytosol] + H2O [cytosol] => 2-Demethylmenaquinone 8 [cytosol] + ADP [cytosol] + H+ [cytosol] + phosphate [cytosol]

2. L-Dopa transport in via proton symport (34DHPHEt2)
   L-dopa [extracellular space] + H+ [extracellular space] => L-dopa [cytosol] + H+ [cytosol]

3. L-Dopa transport in via proton symport (5HTRPt2)
   5-hydroxy-L-tryptophan [extracellular space] + H+ [extracellular space] => 5-hydroxy-L-tryptophan [cytosol] + H+ [cytosol]

4. Acetaldehyde Reversible Transport (ACALDt)
   Acetaldehyde [extracellular space] <=> Acetaldehyde [cytosol]

5. N-acetylglucosamine transport via proton symport irreversible (ACGAMt2)
   N-acetyl-D-glucosamine [extracellular space] + H+ [extracellular space] => N-acetyl-D-glucosamine [cytosol] + H+ [cytosol]

6. N-Acetyl-D-glucosamine transport via PEP:Pyr PTS (ACGApts), EC 2.7.1.69
   N-acetyl-D-glucosamine [extracellular space] + Phosphoenolpyruvate [cytosol] => N-acetyl-D-glucosamine 6-phosphate(2-) [cytosol] + Pyruvate [cytosol]
   Genes: unknown genes and g.1638.peg.900

7. N-acetylneuraminic acid uptake via ABC transporter (ACNAMabc)
   N-acetylneuraminate [extracellular space] + ATP [cytosol] + H2O [cytosol] => N-acetylneuraminate [cytosol] + ADP [cytosol] + H+ [cytosol] + phosphate [cytosol]

8. acetate transporter (ACtr)
   Acetate [extracellular space] <=> Acetate [cytosol]

9. Adenosylcobalamin transport via ABC system (ADOCBLabc)
   Adenosylcobalamin [extracellular space] + ATP [cytosol] + H2O [cytosol] => Adenosylcobalamin [cytosol] + ADP [cytosol] + H+ [cytosol] + phosphate [cytosol]
   Genes: 467705.9.755_55.peg or 467705.9.756_54.peg

10. L-alanyl-L-aspartate transport via ABC system (ALAASPabc)
   L-alanyl-L-aspartate [extracellular space] + ATP [cytosol] + H2O [cytosol] => ADP [cytosol] + L-alanyl-L-aspartate [cytosol] + H+ [cytosol] + phosphate [cytosol]
   Genes: g.1638.peg.277 or g.1638.peg.14 or g.1638.peg.132 or (g.1638.peg.790 or g.1638.peg.655 or g.1638.peg.990 or g.1638.peg.533)

11. L-alanyl-L-glutamine transport via ABC system (ALAGLNabc)
   L-alanyl-L-glutamine [extracellular space] + ATP [cytosol] + H2O [cytosol] => ADP [cytosol] + L-alanyl-L-glutamine [cytosol] + H+ [cytosol] + phosphate [cytosol]
   Genes: g.1638.peg.277 or g.1638.peg.14 or g.1638.peg.132 or (g.1638.peg.790 or g.1638.peg.533 or g.1638.peg.990 or g.1638.peg.655)

12. L-alanyl-L-glutamate transport via ABC system (ALAGLUabc)
   L-alanyl-L-glutamate [extracellular space] + ATP [cytosol] + H2O [cytosol] => ADP [cytosol] + L-alanyl-L-glutamate [cytosol] + H+ [cytosol] + phosphate [cytosol]
   Genes: g.1638.peg.277 or g.1638.peg.14 or g.1638.peg.132 or (g.1638.peg.790 or g.1638.peg.990 or g.1638.peg.533 or g.1638.peg.655)

13. L-alanylglycine transport via ABC system (ALAGLYabc)
   L-alanylglycine [extracellular space] + ATP [cytosol] + H2O [cytosol] => ADP [cytosol] + L-alanylglycine [cytosol] + H+ [cytosol] + phosphate [cytosol]
   Genes: g.1638.peg.277 or g.1638.peg.14 or g.1638.peg.132 or (g.1638.peg.790 or g.1638.peg.990 or g.1638.peg.533 or g.1638.peg.655)

14. L-alanyl-L-histidine transport via ABC system (ALAHISabc)
   L-alanyl-L-histidine [extracellular space] + ATP [cytosol] + H2O [cytosol] => ADP [cytosol] + L-alanyl-L-histidine [cytosol] + H+ [cytosol] + phosphate [cytosol]
   Genes: g.1638.peg.277 or g.1638.peg.14 or g.1638.peg.132 or (g.1638.peg.790 or g.1638.peg.655 or g.1638.peg.533 or g.1638.peg.990)

15. L-alanyl-L-leucine transport via ABC system (ALALEUabc)
   L-alanyl-L-leucine [extracellular space] + ATP [cytosol] + H2O [cytosol] => ADP [cytosol] + L-alanyl-L-leucine [cytosol] + H+ [cytosol] + phosphate [cytosol]
   Genes: g.1638.peg.277 or g.1638.peg.14 or g.1638.peg.132 or (g.1638.peg.790 or g.1638.peg.655 or g.1638.peg.533 or g.1638.peg.990)

16. L-alanyl-L-threonine transport via ABC system (ALATHRabc)
   L-alanyl-L-threonine [extracellular space] + ATP [cytosol] + H2O [cytosol] => ADP [cytosol] + L-alanyl-L-threonine [cytosol] + H+ [cytosol] + phosphate [cytosol]
   Genes: g.1638.peg.277 or g.1638.peg.14 or g.1638.peg.132 or (g.1638.peg.990 or g.1638.peg.533 or g.1638.peg.655 or g.1638.peg.790)

17. L-Alanine Reversible Transport via Proton Symport (ALAt2r)
   L-alanine [extracellular space] + H+ [extracellular space] <=> L-alanine [cytosol] + H+ [cytosol]

18. arbutin transport via PEP:Pyr PTS (ARBTpts)
   Arbutin [extracellular space] + Phosphoenolpyruvate [cytosol] => Arbutin 6-phosphate [cytosol] + Pyruvate [cytosol]
   Genes: g.1638.peg.1782 and unknown gene and g.1638.peg.1782 and g.1638.peg.900 and g.1638.peg.1782

19. L-arabinose transport via ABC system (ARBabc), EC 3.6.3.17
   L-arabinose [extracellular space] + ATP [cytosol] + H2O [cytosol] => ADP [cytosol] + L-arabinose [cytosol] + H+ [cytosol] + phosphate [cytosol]
   Genes: ((g.1638.peg.455 or g.1638.peg.39) and (g.1638.peg.331 or g.1638.peg.393 or g.1638.peg.594) and (g.1638.peg.903 or g.1638.peg.883)) or g.1638.peg.1264

20. L-arginine transport via ABC system (ARGabc), EC 3.6.3.21
   L-arginine [extracellular space] + ATP [cytosol] + H2O [cytosol] => ADP [cytosol] + L-arginine [cytosol] + H+ [cytosol] + phosphate [cytosol]
   Genes: 467705.9.1696_30.peg

21. Y+Lat2 Utilized Transport (r1667)
   L-arginine [extracellular space] + Ornithine [cytosol] <=> L-arginine [cytosol] + Ornithine [extracellular space]
   Genes: 467705.9.1565.peg

22. L arginine transport in via proton symport (ARGt2)
   L-arginine [extracellular space] + H+ [extracellular space] => L-arginine [cytosol] + H+ [cytosol]

23. L-asparagine reversible transport via proton symport (ASNt2r)
   L-asparagine [extracellular space] + H+ [extracellular space] <=> L-asparagine [cytosol] + H+ [cytosol]

24. L-aspartate reversible transport via proton symport (ASPt2r)
   L-aspartate [extracellular space] + H+ [extracellular space] <=> L-aspartate [cytosol] + H+ [cytosol]

25. Calcium transport via proton antiport, irreversible (CAt4i)
   calcium(2+) [extracellular space] + H+ [cytosol] => calcium(2+) [cytosol] + H+ [extracellular space]

26. Cob(1)alamin transport via ABC system (CBL1abc), EC 3.6.3.33
   ATP [cytosol] + Cob(I)alamin [extracellular space] + H2O [cytosol] => ADP [cytosol] + Cob(I)alamin [cytosol] + H+ [cytosol] + phosphate [cytosol]
   Genes: unknown gene and g.1638.peg.1269 and g.1638.peg.1366 and g.1638.peg.1151

27. Cob(II)alamin transport via ABC system (CBL2abc)
   ATP [cytosol] + Cob(II)alamin [extracellular space] + H2O [cytosol] => ADP [cytosol] + Cob(II)alamin [cytosol] + H+ [cytosol] + phosphate [cytosol]
   Genes: g.1638.peg.1366 and g.1638.peg.1151 and g.1638.peg.1269

28. cadmium transport out via ABC system (CD2abc1), EC 3.6.3.3, 3.6.3.46
   ATP [cytosol] + Cadmium [cytosol] + H2O [cytosol] => ADP [cytosol] + Cadmium [extracellular space] + H+ [cytosol] + phosphate [cytosol]
   Genes: g.1638.peg.1431

29. cadmium transport out via antiport, reversible (CD2t6r)
   Cadmium [cytosol] + H+ [extracellular space] + potassium [extracellular space] <=> Cadmium [extracellular space] + H+ [cytosol] + potassium [cytosol]
   Genes: g.1638.peg.1939 or g.1638.peg.1651

30. potassium transport via uniport reversible (facilitated diffusion) (Kt1r)
   potassium [extracellular space] <=> potassium [cytosol]

31. potassium proton antiporter irreversible (Kt3)
   H+ [extracellular space] + potassium [cytosol] => H+ [cytosol] + potassium [extracellular space]
   Genes: g.1638.peg.292 or g.1638.peg.576 or (g.1638.peg.38 or g.1638.peg.394)

32. Zinc transport out via antiport (ZN2t4)
   H+ [extracellular space] + potassium [extracellular space] + Zinc [cytosol] <=> H+ [cytosol] + potassium [cytosol] + Zinc [extracellular space]
   Genes: g.1638.peg.1939 or g.1638.peg.1651

33. cellobiose transport via PEPPyr PTS (CELBpts)
   cellobiose [extracellular space] + Phosphoenolpyruvate [cytosol] => 6-Phospho-beta-D-glucosyl-(1,4)-D-glucose [cytosol] + Pyruvate [cytosol]
   Genes: ((g.1638.peg.947 or g.1638.peg.968 or g.1638.peg.157) and (g.1638.peg.792 or g.1638.peg.144 or g.1638.peg.961 or g.1638.peg.121)) or (g.1638.peg.955 or g.1638.peg.232 or g.1638.peg.124)

34. L-cysteinylglycine transport via ABC system (CGLYabc)
   ATP [cytosol] + L-cysteinylglycine [extracellular space] + H2O [cytosol] => ADP [cytosol] + L-cysteinylglycine [cytosol] + H+ [cytosol] + phosphate [cytosol]
   Genes: g.1638.peg.277 or g.1638.peg.14 or g.1638.peg.132 or (g.1638.peg.790 or g.1638.peg.655 or g.1638.peg.990 or g.1638.peg.533)

35. CO2 Transporter via Diffusion (CO2t)
   CO2 [extracellular space] <=> CO2 [cytosol]

36. cobalt transport in/out via permease (no H+) (COBALTt5)
   Co2+ [cytosol] <=> Co2+ [extracellular space]
   Genes: g.1638.peg.72

37. cytosine transport in via proton symport (CSNt2)
   cytosine [extracellular space] + H+ [extracellular space] => cytosine [cytosol] + H+ [cytosol]

38. L-cysteine transport via ABC system (CYSabc), EC 3.6.3.21
   ATP [cytosol] + L-cysteine [extracellular space] + H2O [cytosol] => ADP [cytosol] + L-cysteine [cytosol] + H+ [cytosol] + phosphate [cytosol]
   Genes: 467705.9.460_19.peg or 467705.9.577_20.peg

39. diacetyl transport out via proton antiport (DACTt3)
   Diacetyl [cytosol] + H+ [extracellular space] => Diacetyl [extracellular space] + H+ [cytosol]

40. M-diaminopimelic acid ABC transport (DAPabc)
   meso-2,6-Diaminoheptanedioate [extracellular space] + ATP [cytosol] + H2O [cytosol] => meso-2,6-Diaminoheptanedioate [cytosol] + ADP [cytosol] + H+ [cytosol] + phosphate [cytosol]

41. Gemcitabine (2,2-difluorodeoxycytidine) Purine nucleoside ABC transporter (DFDCYTDabc)
   ATP [cytosol] + Gemcitabine [extracellular space] + H2O [cytosol] => ADP [cytosol] + Gemcitabine [cytosol] + H+ [cytosol] + phosphate [cytosol]
   Genes: 467705.9.1066_22.peg or 467705.9.1067_23.peg or 467705.9.1068_24.peg or 467705.9.1069_25.peg

42. 2,2-Difluorodeoxyuridine export (DFDURIte)
   2,2-Difluorodeoxyuridine [cytosol] => 2,2-Difluorodeoxyuridine [extracellular space]
   Genes: 467705.9.1066_22.peg or 467705.9.1067_23.peg or 467705.9.1068_24.peg or 467705.9.1069_25.peg

43. Dopamine transport out via proton symport (DOPAt2)
   Dopamine [cytosol] + H+ [cytosol] => Dopamine [extracellular space] + H+ [extracellular space]

44. ethanol reversible transport via proton symport (ETOHt2r)
   Ethanol [extracellular space] + H+ [extracellular space] <=> Ethanol [cytosol] + H+ [cytosol]

45. iron (III) transport via ABC system (FE3abc), EC 3.6.3.30
   ATP [cytosol] + Fe3+ [extracellular space] + H2O [cytosol] => ADP [cytosol] + Fe3+ [cytosol] + H+ [cytosol] + phosphate [cytosol]

46. iron III transport (FE3t4)
   Fe3+ [extracellular space] => Fe3+ [cytosol]
   Genes: g.1638.peg.247 and g.1638.peg.831

47. Folate Transport via Proton Symport (FOLt)
   Folate [extracellular space] + H+ [extracellular space] <=> Folate [cytosol] + H+ [cytosol]

48. formate transport via diffusion (FORt)
   Formate [extracellular space] <=> Formate [cytosol]

49. D-fructose transport via PEP:Pyr PTS (FRUpts)
   D-Fructose [extracellular space] + Phosphoenolpyruvate [cytosol] => D-Fructose 1-phosphate [cytosol] + Pyruvate [cytosol]
   Genes: g.1638.peg.910 and g.1638.peg.910 and unknown gene and g.1638.peg.910 and g.1638.peg.900

50. Galactitol transport via PEP:Pyr PTS (GALTpts)
   galactitol [extracellular space] + Phosphoenolpyruvate [cytosol] => Galactitol 1-phosphate [cytosol] + Pyruvate [cytosol]
   Genes: unknown genes and g.1638.peg.900 and unknown genes

51. D-galactose transport via ABC system (GALabc), EC 3.6.3.17
   ATP [cytosol] + D-Galactose [extracellular space] + H2O [cytosol] => ADP [cytosol] + D-Galactose [cytosol] + H+ [cytosol] + phosphate [cytosol]

52. D-glucosamine transport via PEP:Pyr PTS (GAMpts)
   D-Glucosamine [extracellular space] + Phosphoenolpyruvate [cytosol] => D-Glucosamine 6-phosphate [cytosol] + Pyruvate [cytosol]
   Genes: g.1638.peg.900 and unknown gene

53. D-glucose transport via ABC system (GLCabc), EC 3.6.3.17
   ATP [cytosol] + D-glucose [extracellular space] + H2O [cytosol] => ADP [cytosol] + D-glucose [cytosol] + H+ [cytosol] + phosphate [cytosol]
   Genes: ((g.1638.peg.39 or g.1638.peg.455) and (g.1638.peg.393 or g.1638.peg.331 or g.1638.peg.594) and (g.1638.peg.883 or g.1638.peg.903)) or g.1638.peg.1264

54. D-glucose transport via PEP:Pyr PTS (GLCpts)
   D-glucose [extracellular space] + Phosphoenolpyruvate [cytosol] => D-Glucose 6-phosphate [cytosol] + Pyruvate [cytosol]
   Genes: unknown genes and g.1638.peg.900) or (g.1638.peg.1602 and g.1638.peg.1602)

55. L-glutamine transport via ABC system (GLNabc), EC 3.6.3.21
   ATP [cytosol] + L-glutamine [extracellular space] + H2O [cytosol] => ADP [cytosol] + L-glutamine [cytosol] + H+ [cytosol] + phosphate [cytosol]
   Genes: 467705.9.1021_24.peg

56. L-glutamate transport via proton symport, reversible (GLUt2r)
   L-glutamate [extracellular space] + H+ [extracellular space] <=> L-glutamate [cytosol] + H+ [cytosol]

57. Glycyl-L-asparagine transport via ABC system (GLYASNabc)
   ATP [cytosol] + Glycyl-L-asparagine [extracellular space] + H2O [cytosol] => ADP [cytosol] + Glycyl-L-asparagine [cytosol] + H+ [cytosol] + phosphate [cytosol]
   Genes: g.1638.peg.277 or g.1638.peg.14 or g.1638.peg.132 or (g.1638.peg.655 or g.1638.peg.990 or g.1638.peg.533 or g.1638.peg.790)

58. Glycyl-L-aspartate transport via ABC system (GLYASPabc)
   ATP [cytosol] + Glycyl-L-aspartate [extracellular space] + H2O [cytosol] => ADP [cytosol] + Glycyl-L-aspartate [cytosol] + H+ [cytosol] + phosphate [cytosol]
   Genes: g.1638.peg.277 or g.1638.peg.14 or g.1638.peg.132 or (g.1638.peg.655 or g.1638.peg.533 or g.1638.peg.990 or g.1638.peg.790)

59. Gly-Cys ABC transporter (GLYCYSabc)
   ATP [cytosol] + Gly-Cys [extracellular space] + H2O [cytosol] => ADP [cytosol] + Gly-Cys [cytosol] + H+ [cytosol] + phosphate [cytosol]
   Genes: g.1638.peg.277 or g.1638.peg.14 or g.1638.peg.132 or (g.1638.peg.655 or g.1638.peg.533 or g.1638.peg.990 or g.1638.peg.790)

60. Glycerol Transport via Channel (GLYCt)
   Glycerol [cytosol] <=> Glycerol [extracellular space]
   Genes: g.1638.peg.1908

61. Glycyl-L-glutamine transport via ABC system (GLYGLNabc)
   ATP [cytosol] + Glycyl-L-glutamine [extracellular space] + H2O [cytosol] => ADP [cytosol] + Glycyl-L-glutamine [cytosol] + H+ [cytosol] + phosphate [cytosol]
   Genes: g.1638.peg.277 or g.1638.peg.14 or g.1638.peg.132 or (g.1638.peg.990 or g.1638.peg.533 or g.1638.peg.655 or g.1638.peg.790)

62. Glycyl-L-glutamate transport via ABC system (GLYGLUabc)
   ATP [cytosol] + Glycyl-L-glutamate [extracellular space] + H2O [cytosol] => ADP [cytosol] + Glycyl-L-glutamate [cytosol] + H+ [cytosol] + phosphate [cytosol]
   Genes: g.1638.peg.277 or g.1638.peg.14 or g.1638.peg.132 or (g.1638.peg.790 or g.1638.peg.655 or g.1638.peg.533 or g.1638.peg.990)

63. Transport of Glycylleucine by the Apical Pept1 Amino Acid Transporters (GLYLEUPEPT1tc)
   Glycylleucine [extracellular space] + H+ [extracellular space] => Glycylleucine [cytosol] + H+ [cytosol]
   Genes: g.1638.peg.277 or g.1638.peg.14 or g.1638.peg.132 or (g.1638.peg.790 or g.1638.peg.990 or g.1638.peg.533 or g.1638.peg.655)

64. Glycyl-L-methionine transport via ABC system (GLYMETabc)
   ATP [cytosol] + Glycyl-L-methionine [extracellular space] + H2O [cytosol] => ADP [cytosol] + Glycyl-L-methionine [cytosol] + H+ [cytosol] + phosphate [cytosol]
   Genes: g.1638.peg.277 or g.1638.peg.14 or g.1638.peg.132 or (g.1638.peg.655 or g.1638.peg.990 or g.1638.peg.533 or g.1638.peg.790)

65. Glycyl-L-phenylalanine transport via ABC system (GLYPHEabc)
   ATP [cytosol] + Glycylphenylalanine [extracellular space] + H2O [cytosol] => ADP [cytosol] + Glycylphenylalanine [cytosol] + H+ [cytosol] + phosphate [cytosol]
   Genes: g.1638.peg.277 or g.1638.peg.14 or g.1638.peg.132 or (g.1638.peg.655 or g.1638.peg.990 or g.1638.peg.533 or g.1638.peg.790)

66. Glycyl-L-proline transport via ABC system (GLYPROabc)
   ATP [cytosol] + Glycylproline [extracellular space] + H2O [cytosol] => ADP [cytosol] + Glycylproline [cytosol] + H+ [cytosol] + phosphate [cytosol]
   Genes: g.1638.peg.277 or g.1638.peg.14 or g.1638.peg.132 or (g.1638.peg.655 or g.1638.peg.990 or g.1638.peg.533 or g.1638.peg.790)

67. Glycyl-L-tyrosine transport via ABC system (GLYTYRabc)
   ATP [cytosol] + Glycyl-L-tyrosine [extracellular space] + H2O [cytosol] => ADP [cytosol] + Glycyl-L-tyrosine [cytosol] + H+ [cytosol] + phosphate [cytosol]
   Genes: g.1638.peg.277 or g.1638.peg.14 or g.1638.peg.132 or (g.1638.peg.790 or g.1638.peg.533 or g.1638.peg.990 or g.1638.peg.655)

68. Glycine Reversible Transport via Proton Symport (GLYt2r)
   Glycine [extracellular space] + H+ [extracellular space] <=> Glycine [cytosol] + H+ [cytosol]

69. guanine transport in via proton symport (GUAt2)
   Guanine [extracellular space] + H+ [extracellular space] => Guanine [cytosol] + H+ [cytosol]

70. H2O Transport via Diffusion (H2Ot)
   H2O [extracellular space] <=> H2O [cytosol]

71. Heme transport via ABC system (HEMEti), EC 3.6.3.41
   ATP [cytosol] + H2O [cytosol] + Protoheme [extracellular space] => ADP [cytosol] + H+ [cytosol] + Protoheme [cytosol] + phosphate [cytosol]

72. Mercury (Hg+2) ABC transporter (HG2abc)
   ATP [cytosol] + H2O [cytosol] + Hg2+ [cytosol] => ADP [cytosol] + H+ [cytosol] + Hg2+ [extracellular space] + phosphate [cytosol]
   Genes: g.1638.peg.1431

73. L-histidine reversible transport via proton symport (HISt2r)
   H+ [extracellular space] + L-histidine [extracellular space] <=> H+ [cytosol] + L-histidine [cytosol]

74. L-isoleucine transport via ABC system (ILEabc)
   ATP [cytosol] + H2O [cytosol] + L-isoleucine [extracellular space] => ADP [cytosol] + H+ [cytosol] + L-isoleucine [cytosol] + phosphate [cytosol]
   Genes: 467705.9.1600_24.peg or 467705.9.1601_25.peg or 467705.9.1602_26.peg or 467705.9.1603_23.peg or 467705.9.1604_22.peg

75. Transport of L-Isoleucine  via Diffusion (ILEtec)
   L-isoleucine [extracellular space] <=> L-isoleucine [cytosol]
   Genes: 467705.9.223_29.peg

76. L isoleucine transport in via proton symport (ILEt2)
   H+ [extracellular space] + L-isoleucine [extracellular space] => H+ [cytosol] + L-isoleucine [cytosol]

77. Inulin import through ABC transport system (INULINabc)
   ATP [cytosol] + H2O [cytosol] + Chicory inulin [extracellular space] => ADP [cytosol] + H+ [cytosol] + Chicory inulin [cytosol] + phosphate [cytosol]

78. Lactose transport via PEP:Pyr PTS (LACpts), EC 2.8.3.1
   Lactose [extracellular space] + Phosphoenolpyruvate [cytosol] => Lactose 6-phosphate [cytosol] + Pyruvate [cytosol]
   Genes: g.1638.peg.2 or g.1638.peg.168 or g.1638.peg.2

79. L-leucine transport via ABC system (LEUabc)
   ATP [cytosol] + H2O [cytosol] + L-leucine [extracellular space] => ADP [cytosol] + H+ [cytosol] + L-leucine [cytosol] + phosphate [cytosol]
   Genes: 467705.9.1600_24.peg or 467705.9.1601_25.peg or 467705.9.1602_26.peg or 467705.9.1603_23.peg or 467705.9.1604_22.peg

80. L-leucine reversible transport via proton symport (LEUt2r)
   H+ [extracellular space] + L-leucine [extracellular space] <=> H+ [cytosol] + L-leucine [cytosol]
   Genes: g.1638.peg.170

81. L-Lactate Reversible Transport via Proton Symport (L_LACt2r)
   H+ [extracellular space] + L-lactate [extracellular space] <=> H+ [cytosol] + L-lactate [cytosol]

82. maltohexaose transport via ABC system (MALTHXabc)
   ATP [cytosol] + H2O [cytosol] + Maltohexaose [extracellular space] => ADP [cytosol] + H+ [cytosol] + Maltohexaose [cytosol] + phosphate [cytosol]
   Genes: g.1638.peg.105 or g.1638.peg.980 or g.1638.peg.140

83. Maltotriose transport via ABC system (MALTTRabc), EC 3.6.3
   ATP [cytosol] + H2O [cytosol] + maltotriose [extracellular space] => ADP [cytosol] + H+ [cytosol] + maltotriose [cytosol] + phosphate [cytosol]
   Genes: g.1638.peg.105 and g.1638.peg.980 and g.1638.peg.140 and unknown gene

84. maltose transport via ABC system (MALTabc), EC 3.6.3.19
   ATP [cytosol] + H2O [cytosol] + Maltose [extracellular space] => ADP [cytosol] + H+ [cytosol] + Maltose [cytosol] + phosphate [cytosol]
   Genes: ((g.1638.peg.455 or g.1638.peg.39) and (g.1638.peg.393 or g.1638.peg.331 or g.1638.peg.594) and (g.1638.peg.883 or g.1638.peg.903)) or g.1638.peg.1264 or (g.1638.peg.140 and g.1638.peg.980 and g.1638.peg.105)

85. maltose transport via PEP:Pyr PTS (MALTpts)
   Maltose [extracellular space] + Phosphoenolpyruvate [cytosol] => Maltose 6-phosphate [cytosol] + Pyruvate [cytosol]
   Genes: g.1638.peg.1602 and unknown gene and g.1638.peg.900 and g.1638.peg.1602

86. mannose transport via ABC transporter (MANabc)
   ATP [cytosol] + H2O [cytosol] + D-Mannose [extracellular space] => ADP [cytosol] + H+ [cytosol] + D-Mannose [cytosol] + phosphate [cytosol]

87. D-mannose transport via PEP:Pyr PTS (MANpts)
   D-Mannose [extracellular space] + Phosphoenolpyruvate [cytosol] => D-Mannose 6-phosphate [cytosol] + Pyruvate [cytosol]
   Genes: g.1638.peg.748 or (g.1638.peg.323 and g.1638.peg.465 and unknown gene and g.1638.peg.465 and g.1638.peg.900)

88. L-methionyl-L-alanine transport via ABC system (METALAabc)
   ATP [cytosol] + H2O [cytosol] + L-methionyl-L-alanine [extracellular space] => ADP [cytosol] + H+ [cytosol] + L-methionyl-L-alanine [cytosol] + phosphate [cytosol]
   Genes: g.1638.peg.277 or g.1638.peg.14 or g.1638.peg.132 or (g.1638.peg.655 or g.1638.peg.990 or g.1638.peg.533 or g.1638.peg.790)

89. D-methionine transport via ABC system (METDabc)
   ATP [cytosol] + H2O [cytosol] + D-Methionine [extracellular space] => ADP [cytosol] + H+ [cytosol] + D-Methionine [cytosol] + phosphate [cytosol]
   Genes: g.1638.peg.1691 and unknown gene and g.1638.peg.1845

90. L-methionine S-oxide transport via ABC system (METSOX1abc)
   ATP [cytosol] + H2O [cytosol] + L-Methionine Sulfoxide [extracellular space] => ADP [cytosol] + H+ [cytosol] + L-Methionine Sulfoxide [cytosol] + phosphate [cytosol]
   Genes: unknown gene and g.1638.peg.1691 and g.1638.peg.1845

91. L-methionine R-oxide transport via ABC system (METSOX2abc)
   ATP [cytosol] + H2O [cytosol] + L-methionine-R-sulfoxide [extracellular space] => ADP [cytosol] + H+ [cytosol] + L-methionine-R-sulfoxide [cytosol] + phosphate [cytosol]
   Genes: g.1638.peg.1845 and g.1638.peg.1691 and unknown gene

92. L-methionine transport via ABC system (METabc)
   ATP [cytosol] + H2O [cytosol] + L-methionine [extracellular space] => ADP [cytosol] + H+ [cytosol] + L-methionine [cytosol] + phosphate [cytosol]
   Genes: 467705.9.471_26.peg or 467705.9.491_28.peg

93. L-methionine reversible transport via proton symport (METt2r)
   H+ [extracellular space] + L-methionine [extracellular space] <=> H+ [cytosol] + L-methionine [cytosol]

94. Menaquinone Secretion/ Uptake (Menaquinone 8) (MK8t)
   Menaquinone 8 [cytosol] <=> Menaquinone 8 [extracellular space]

95. mannitol transport via PEP:Pyr PTS (MNLpts)
   D-Mannitol [extracellular space] + Phosphoenolpyruvate [cytosol] => D-Mannitol 1-phosphate [cytosol] + Pyruvate [cytosol]
   Genes: unknown gene and g.1638.peg.1736 and unknown gene and g.1638.peg.900 and unknown gene

96. manganese transport via ABC system (MNabc), EC 3.6.3.35
   ATP [cytosol] + H2O [cytosol] + Mn2+ [extracellular space] => ADP [cytosol] + H+ [cytosol] + Mn2+ [cytosol] + phosphate [cytosol]
   Genes: unknown genes and g.1638.peg.182 and g.1638.peg.348

97. manganese transport in via proton symport (MNt2)
   H+ [extracellular space] + Mn2+ [extracellular space] => H+ [cytosol] + Mn2+ [cytosol]
   Genes: g.1638.peg.1739

98. Transport of Ammonium ion (NH4tb), EC 3.2.1.18
   Ammonium [extracellular space] <=> Ammonium [cytosol]

99. NMN permease (NMNP)
   NMN [extracellular space] => NMN [cytosol]
   Genes: 467705.9.1946_8.peg or 467705.9.911_8.peg

100. O2 Transport (Diffusion) (O2t)
   O2 [extracellular space] <=> O2 [cytosol]

101. Fatty Acid Transport via Diffusion (OCDCAtr)
   octadecanoate (n-C18:0) [extracellular space] <=> octadecanoate (n-C18:0) [cytosol]

102. Lead (Pb+2) ABC transporter (PBt)
   ATP [cytosol] + H2O [cytosol] + Lead [cytosol] => ADP [cytosol] + H+ [cytosol] + Lead [extracellular space] + phosphate [cytosol]
   Genes: g.1638.peg.1431

103. L-phenylalanine reversible transport via proton symport (PHEt2r)
   H+ [extracellular space] + L-phenylalanine [extracellular space] <=> H+ [cytosol] + L-phenylalanine [cytosol]

104. phosphate transport via ABC system (PIabc), EC 3.6.3.27
   ATP [cytosol] + H2O [cytosol] + phosphate [extracellular space] => ADP [cytosol] + H+ [cytosol] + 2 phosphate [cytosol]
   Genes: g.1638.peg.586 and g.1638.peg.424 and g.1638.peg.755 and (g.1638.peg.687 or g.1638.peg.922)

105. PIt7ir
   3 Sodium [extracellular space] + phosphate [extracellular space] => 3 Sodium [cytosol] + phosphate [cytosol]
   Genes: g.1638.peg.1704

106. Pantothenate transport via ECF transporter (PNTOabc)
   ATP [cytosol] + H2O [cytosol] + (R)-Pantothenate [extracellular space] => ADP [cytosol] + H+ [cytosol] + phosphate [cytosol] + (R)-Pantothenate [cytosol]

107. putrescine excretion (cytosol to extracellular) (PTRCtex2)
   Putrescine [cytosol] => Putrescine [extracellular space]

108. Pyridoxamine transport via ECF transporter (PYDAMabc)
   ATP [cytosol] + H2O [cytosol] + Pyridoxamine [extracellular space] => ADP [cytosol] + H+ [cytosol] + phosphate [cytosol] + Pyridoxamine [cytosol]

109. Pyridoxine transport via ECF transporter (PYDXNabc)
   ATP [cytosol] + H2O [cytosol] + Pyridoxine [extracellular space] => ADP [cytosol] + H+ [cytosol] + phosphate [cytosol] + Pyridoxine [cytosol]
   Genes: 467705.9.415_18.peg or 467705.9.948_17.peg

110. Pyridoxal transport via ECF transporter (PYDXabc)
   ATP [cytosol] + H2O [cytosol] + Pyridoxal [extracellular space] => ADP [cytosol] + H+ [cytosol] + phosphate [cytosol] + Pyridoxal [cytosol]

111. Ubiquinone-8 uptake via ABC transporter (Q8abc)
   ATP [cytosol] + H2O [cytosol] + Ubiquinone-8 [extracellular space] => ADP [cytosol] + H+ [cytosol] + phosphate [cytosol] + Ubiquinone-8 [cytosol]

112. riboflavin transport in via proton symport reversible (RIBFLVt2r)
   H+ [extracellular space] + Riboflavin [extracellular space] <=> H+ [cytosol] + Riboflavin [cytosol]
   Genes: g.1638.peg.970

113. Riboflavin Transport (ATP Dependent) (RIBFLVt3)
   ATP [cytosol] + H2O [cytosol] + Riboflavin [extracellular space] => ADP [cytosol] + H+ [cytosol] + phosphate [cytosol] + Riboflavin [cytosol]
   Genes: 467705.9.1639.peg

114. salicin transport via PEP:Pyr PTS (SALCpts)
   Phosphoenolpyruvate [cytosol] + Salicin [extracellular space] => Pyruvate [cytosol] + Salicin 6-phosphate [cytosol]
   Genes: g.1638.peg.1782 and g.1638.peg.1782 and g.1638.peg.900 and g.1638.peg.1782 and unknown gene

115. D sorbitol transport via PEPPyr PTS (SBTpts)
   Phosphoenolpyruvate [cytosol] + D-glucitol [extracellular space] => Pyruvate [cytosol] + D-Sorbitol 6-phosphate [cytosol]
   Genes: unknown genes and g.1638.peg.900 and unknown genes

116. L-serine reversible transport via proton symport (SERt2r)
   H+ [extracellular space] + L-serine [extracellular space] <=> H+ [cytosol] + L-serine [cytosol]

117. Siroheme transport via ABC system (SHEMEabc)
   ATP [cytosol] + H2O [cytosol] + Siroheme [extracellular space] => ADP [cytosol] + H+ [cytosol] + phosphate [cytosol] + Siroheme [cytosol]

118. sulfate transport in via proton symport (SO4t2)
   H+ [extracellular space] + sulfate [extracellular space] <=> H+ [cytosol] + sulfate [cytosol]

119. spermidine transport via ABC system (SPMDabc), EC 3.6.3.31
   ATP [cytosol] + H2O [cytosol] + Spermidine [extracellular space] => ADP [cytosol] + H+ [cytosol] + phosphate [cytosol] + Spermidine [cytosol]

120. Dopamine transport out via proton symport (SRTNt2)
   H+ [cytosol] + Serotonin [cytosol] => H+ [extracellular space] + Serotonin [extracellular space]

121. succinate transport via proton symport (SUCCt2r)
   H+ [extracellular space] + Succinate [extracellular space] <=> H+ [cytosol] + Succinate [cytosol]

122. sucrose transport via PEP:Pyr PTS (SUCpts), EC 2.7.1.69
   Phosphoenolpyruvate [cytosol] + Sucrose [extracellular space] => Pyruvate [cytosol] + Sucrose 6-phosphate [cytosol]
   Genes: g.1638.peg.354 and g.1638.peg.354 and g.1638.peg.900 and unknown gene

123. thiamine transport via ABC system (THMabc)
   ATP [cytosol] + H2O [cytosol] + Thiamin [extracellular space] => ADP [cytosol] + H+ [cytosol] + phosphate [cytosol] + Thiamin [cytosol]
   Genes: 467705.9.1877_25.peg or 467705.9.2048_25.peg or 467705.9.2049_43.peg or 467705.9.2050_44.peg

124. L-threonine reversible transport via proton symport (THRt2r)
   H+ [extracellular space] + L-threonine [extracellular space] <=> H+ [cytosol] + L-threonine [cytosol]

125. trehalose transport via PEP:Pyr PTS (TREpts), EC 2.7.1.69
   Phosphoenolpyruvate [cytosol] + Trehalose [extracellular space] => Pyruvate [cytosol] + alpha,alpha-Trehalose 6-phosphate [cytosol]
   Genes: g.1638.peg.60 and unknown gene and g.1638.peg.900 and g.1638.peg.60

126. L-tryptophan reversible transport via proton symport (TRPt2r)
   H+ [extracellular space] + L-tryptophan [extracellular space] <=> H+ [cytosol] + L-tryptophan [cytosol]

127. Tryptamine transport out via proton symport (TRYPTAt2)
   H+ [cytosol] + Tryptamine [cytosol] => H+ [extracellular space] + Tryptamine [extracellular space]

128. L-tyrosine reversible transport via proton symport (TYRt2r)
   H+ [extracellular space] + L-tyrosine [extracellular space] <=> H+ [cytosol] + L-tyrosine [cytosol]

129. uracil transport in via proton symport (URAt2)
   H+ [extracellular space] + uracil [extracellular space] => H+ [cytosol] + uracil [cytosol]
   Genes: g.1638.peg.491

130. Urea Transport via Facilitate Diffusion (UREAt)
   Urea [extracellular space] <=> Urea [cytosol]

131. L-valine transport via ABC system (VALabc)
   ATP [cytosol] + H2O [cytosol] + L-valine [extracellular space] => ADP [cytosol] + H+ [cytosol] + phosphate [cytosol] + L-valine [cytosol]
   Genes: 467705.9.1600_24.peg or 467705.9.1601_25.peg or 467705.9.1602_26.peg or 467705.9.1603_23.peg or 467705.9.1604_22.peg

132. L-Valine Transport via Diffusion (Extracellular to Cytosol) (VALtec)
   L-valine [extracellular space] <=> L-valine [cytosol]
   Genes: 467705.9.223_29.peg

133. L valine transport in via proton symport (VALt2)
   H+ [extracellular space] + L-valine [extracellular space] => H+ [cytosol] + L-valine [cytosol]

134. xanthine transport in via proton symport (XANt2)
   H+ [extracellular space] + Xanthine [extracellular space] => H+ [cytosol] + Xanthine [cytosol]
   Genes: 467705.9.1143.peg

135. Major Facilitator(MFS) TCDB:2.A.1.14.6 (r2137)
   Chloride [extracellular space] <=> Chloride [cytosol]
   Genes: g.1638.peg.702

136. Copper transport via ABC system (Cuabc), EC 3.6.3.4
   ATP [cytosol] + Cu2+ [extracellular space] + H2O [cytosol] => ADP [cytosol] + Cu2+ [cytosol] + H+ [cytosol] + phosphate [cytosol]
   Genes: g.1638.peg.1431 or g.1638.peg.1703

137. Copper export via ATPase (Cut1), EC 3.6.3, 3.6.3.4
   ATP [cytosol] + Cu2+ [cytosol] + H2O [cytosol] => ADP [cytosol] + Cu2+ [extracellular space] + H+ [cytosol] + phosphate [cytosol]
   Genes: g.1638.peg.1431 or g.1638.peg.1703

138. magnesium transport via ABC system (MG2abc), EC 3.6.3.2
   ATP [cytosol] + H2O [cytosol] + magnesium [extracellular space] => ADP [cytosol] + H+ [cytosol] + magnesium [cytosol] + phosphate [cytosol]

139. magnesium transport in/out via permease (no H+) (MGt5)
   magnesium [cytosol] <=> magnesium [extracellular space]
   Genes: g.1638.peg.72

140. Nicotinic acid transport in via ABC transporter (NACabc)
   ATP [cytosol] + H2O [cytosol] + Nicotinate [extracellular space] => ADP [cytosol] + H+ [cytosol] + Nicotinate [cytosol] + phosphate [cytosol]
   Genes: 467705.9.1030.peg

141. Nicotinic acid transport by proton symport reversible (NACt2r)
   H+ [cytosol] + Nicotinate [cytosol] <=> H+ [extracellular space] + Nicotinate [extracellular space]